MapMan bin: Coenzyme metabolism > iron-sulfur cluster assembly machinery > mitochondrial ISC system > transfer phase > assembly factor (IBA57)
Species: Capsicum annuum
Database: MapMan bin assignment (PLAZA 5.0)
Identifier: 7.11.2.2.4
Parent bin: Coenzyme metabolism > iron-sulfur cluster assembly machinery > mitochondrial ISC system > transfer phase

Genes assigned to this bin (1):
- CAN.G630.82
